Organism: Xenorhabdus thuongxuanensis. Proteins placed by automatic annotation (unreviewed entries).

Sub-pathway: dTMP from thymine
Step 1 of 2: thymidine phosphorylase (EC 2.4.2.4); pyrimidine-nucleoside phosphorylase (EC 2.4.2.2). Genes: deoA (Xentx_02342, A0A1Q5U0P0)
  thymidine + phosphate = 2-deoxy-alpha-D-ribose 1-phosphate + thymine [RHEA:16037]

Pathway: dTMP biosynthesis via salvage pathway (pyrimidine metabolism) in Xenorhabdus thuongxuanensis.
